Sucrose metabolism in Trifolium subterraneum

Class: Glycan biosynthesis. Proteins placed by automatic annotation (unreviewed entries).

Other members. Genes: TSUD_278220 (A0A2Z6M9I0), TSUD_278190 (A0A2Z6MGU3), TSUD_202640 (A0A2Z6MQA1)
